Nlrp1a
Organism: Mus musculus (translated from human by orthology)
Identifier: Q2LKU9
Protein name: NACHT, LRR and PYD domains-containing protein 1a

Regulation collected from pathway and interaction resources:
Casp1 (Caspase-1) inhibits Nlrp1a [HINT, HPRD, InnateDB, IntAct, Macrophage; PMID 17418785, 18511561, 15107016, 21252346, 11051551, 11432859, 11536016, 12191486, 15383541]
Cop1 (E3 ubiquitin-protein ligase COP1) inhibits Nlrp1a [Macrophage; PMID 11051551, 11432859, 11536016, 15383541]
Bcl2 (Apoptosis regulator Bcl-2) inhibits Nlrp1a [DIP, HINT, HPRD, IntAct, KEGG; PMID 19223583, 17418785]
Bcl2l1 (Bcl-2-like protein 1) inhibits Nlrp1a [DIP, HINT, HPRD, IntAct, KEGG, SPIKE; PMID 19223583, 17418785]
Nod2 (Nucleotide-binding oligomerization domain-containing protein 2) activates Nlrp1a [InnateDB, KEGG; PMID 18511561, 19337385]
Ar (Androgen receptor) regulates transcription of Nlrp1a [HTRIdb; PMID 20610535]
Creb1 (Cyclic AMP-responsive element-binding protein 1) induces transcription of Nlrp1a [ExTRI, NTNU.Curated; PMID 15285719]
Binding partners, no direction known: Card6 [DeathDomain, InnateDB; PMID 12775719]; Nlrc4 [DeathDomain, InnateDB; PMID 11472070, 15107016]; Nlrp1a [HINT, HPRD, InnateDB; PMID 33420028, 33420033, 33731932, 11076957, 21252346]; Pycard [DeathDomain, HPRD, InnateDB, KEGG, Macrophage, SPIKE, Wang; PMID 17418785, 19066616, 19401709, 21252346, 12191486, 17349957, 17382568, 11250163]